One subsystem of AGORA2 Yersinia frederiksenii ATCC 33641, a genome-scale metabolic model of Yersinia frederiksenii ATCC 33641, version 2.01: 30 reactions and 37 genes.

1. Methyltransferase, EC 2.1.1.-
   5 Methyltetrahydropteroyltri L glutamate + S-Adenosyl-L-homocysteine + H+ <=> S-Adenosyl-L-methionine + Tetrahydropteroyltri L glutamate  (cytosol)
   Genes: g.1009.peg.1269

2. Adenosylhomocysteinase, EC 3.3.1.1
   S-Adenosyl-L-homocysteine + H2O <=> Adenosine + L-homocysteine  (cytosol)
   Genes: g.1009.peg.1871

3. O-Acetyl-L-homoserine acetate-lyase, EC 2.5.1.49
   O-Acetyl-L-homoserine + Reduced thioredoxin + thiosulfate(2-) <=> Acetate + H+ + L-homocysteine + Sulfite + Oxidized thioredoxin  (cytosol)
   Genes: 349966.3.peg.3438

4. cysteine synthase (Thiosulfate), EC 2.5.1.47
   O-Acetyl-L-serine + Reduced thioredoxin + thiosulfate(2-) <=> Acetate + L-cysteine + H+ + Sulfite + Oxidized thioredoxin  (cytosol)
   Genes: 349966.3.peg.1493 or 349966.3.peg.1502 or 349966.3.peg.1936

5. Cysteine Desulfhydrase, EC 4.4.1.1
   L-cysteine + H2O => Hydrogen sulfide + Ammonium + Pyruvate  (cytosol)
   Genes: g.1009.peg.701 or g.1009.peg.1959

6. O-acetylhomoserine (thiol)-lyase, EC 2.5.1.49
   O-Acetyl-L-homoserine + Hydrogen sulfide => Acetate + H+ + L-homocysteine  (cytosol)
   Genes: 349966.5.2564.peg

7. Cystathionine Beta-Synthase, EC 4.2.1.22
   L-homocysteine + L-serine => L-cystathionine + H2O  (cytosol)
   Genes: 349966.5.1463_7.peg or 349966.5.1522_5.peg or 349966.5.3193_8.peg or 349966.5.4366_5.peg

8. Cystathionine G-Lyase, EC 4.4.1.1
   L-cystathionine + H2O => 2-Oxobutanoate + L-cysteine + Ammonium  (cytosol)
   Genes: g.1009.peg.701

9. O-Acetyl-L-homoserine succinate-lyase (adding cysteine), EC 2.5.1.48
   O-Acetyl-L-homoserine + L-cysteine => Acetate + L-cystathionine + H+  (cytosol)
   Genes: 349966.5.3123.peg or 349966.5.3493.peg

10. cystathionine b-lyase, EC 4.4.1.8
   L-cystathionine + H2O => L-homocysteine + Ammonium + Pyruvate  (cytosol)
   Genes: 349966.5.2658_18.peg

11. Methionine Synthase, EC 2.1.1.13
   5-Methyltetrahydrofolate + L-homocysteine => H+ + L-methionine + 5,6,7,8-Tetrahydrofolate  (cytosol)
   Genes: 349966.5.3467.peg

12. Methionine Adenosyltransferase, EC 2.5.1.6
   ATP + H2O + L-methionine => S-Adenosyl-L-methionine + phosphate + Diphosphate  (cytosol)
   Genes: g.1009.peg.548

13. methionine g lyase, EC 4.4.1.11
   H2O + L-methionine => 2-Oxobutanoate + Methanethiol + Ammonium  (cytosol)
   Genes: g.1009.peg.2604

14. L-methionine-S-oxide reductase, reversible, EC 1.8.4.13, 1.8.4.14
   L-Methionine Sulfoxide + Reduced thioredoxin <=> H2O + L-methionine + Oxidized thioredoxin  (cytosol)
   Genes: g.1009.peg.1580

15. 5 methyltetrahydropteroyltriglutamate homocysteine S methyltransferase, EC 2.1.1.14
   5 Methyltetrahydropteroyltri L glutamate + L-homocysteine => L-methionine + Tetrahydropteroyltri L glutamate  (cytosol)
   Genes: 349966.5.4119_18.peg

16. O-succinylhomoserine lyase reversible, EC 4.2.99.9
   L-cysteine + O-Succinyl-L-homoserine <=> L-cystathionine + H+ + Succinate  (cytosol)
   Genes: 349966.3.peg.3335 or 349966.3.peg.754

17. cysteine synthase, EC 2.5.1.47
   O-Acetyl-L-serine + Hydrogen sulfide => Acetate + L-cysteine + H+  (cytosol)
   Genes: 349966.5.1463_7.peg or 349966.5.1522_5.peg or 349966.5.3193_8.peg or 349966.5.4366_5.peg

18. O-succinylhomoserine lyase (H2S), irreversible, EC 4.2.99.9
   Hydrogen sulfide + O-Succinyl-L-homoserine => H+ + L-homocysteine + Succinate  (cytosol)
   Genes: 349966.3.peg.3335 or 349966.3.peg.754

19. S-adenosylhomocysteine nucleosidase reversible, EC 3.2.2.9
   S-Adenosyl-L-homocysteine + H2O <=> Adenine + S-Ribosyl-L-homocysteine  (cytosol)
   Genes: g.1009.peg.586 and g.1009.peg.586

20. S-ribosylhomocysteine cleavage enzyme, EC 4.4.1.21
   S-Ribosyl-L-homocysteine => 4,5-dihydroxy-2,3-pentanedione + L-homocysteine  (cytosol)
   Genes: g.1009.peg.3364

21. 2-Hydroxy-3-keto-5-methylthiopentenyl-1-phosphate isomerase, EC 5.3.2.5
   2-Hydroxy-3-keto-5-methylthiopentenyl-1-phosphate => 2,3-diketo-5-methylthio-1-phosphopentane  (cytosol)
   Genes: g.1009.peg.3567

22. Acireductone Synthase (Homo Sapiens)
   2,3-diketo-5-methylthio-1-phosphopentane + H2O => 1,2-Dihydroxy-5-(Methylthio)Pent-1-En-3-One + H+ + phosphate  (cytosol)
   Genes: g.1009.peg.3567

23. Acireductone Dixoygenase 1 (Homo Sapiens)
   1,2-Dihydroxy-5-(Methylthio)Pent-1-En-3-One + O2 => 2-keto-4-methylthiobutyrate + Formate + H+  (cytosol)
   Genes: g.1009.peg.3494

24. 2-keto-4-methylthiobutyrate transamination, EC 2.6.1.5, 2.6.1.57
   2-keto-4-methylthiobutyrate + L-glutamate => 2-Oxoglutarate + L-methionine  (cytosol)
   Genes: g.1009.peg.3810 or g.1009.peg.4061

25. homoserine O-succinyltransferase, EC 2.3.1.46
   L-homoserine + Succinyl-CoA => CoA + O-Succinyl-L-homoserine  (cytosol)
   Genes: 349966.5.3478.peg

26. O-succinylhomoserine lyase (elimination)
   H2O + O-Succinyl-L-homoserine => 2-Oxobutanoate + H+ + Ammonium + Succinate  (cytosol)
   Genes: g.1009.peg.2886 or g.1009.peg.4098

27. 3-Mercaptopyruvate Sulfurtransferase, EC 2.8.1.2
   hydrogen cyanide + 3-mercaptopyruvate => H+ + Pyruvate + thiocyanate  (cytosol)
   Genes: g.1009.peg.1901

28. RE3009C
   Phosphoadenosine phosphosulfate + Reduced thioredoxin => 2 H+ + adenosine 3,5-bismonophosphate(4-) + Sulfite + Oxidized thioredoxin  (cytosol)
   Genes: unknown gene and g.1009.peg.596

29. Serine acetyltransferase (EC 2.3.1.30)
   Acetyl-CoA + L-serine => O-Acetyl-L-serine + CoA  (cytosol)
   Genes: 349966.5.3094_1.peg

30. L-Serine Ammonia-Lyase Ec:4.3.1.17
   L-serine => Ammonium + Pyruvate  (cytosol)
   Genes: (g.1009.peg.786 or g.1009.peg.3192) and (g.1009.peg.3192 or g.1009.peg.786)

Subsystem: Methionine and cysteine metabolism